Phytohormone action > brassinosteroid > conjugation and degradation > brassinosteroid hydroxylase (CYP72B)
Zea mays, MapMan bin assignment (MapMan store resource 537)

Identifier: 11.3.3.2
Parent bin: Phytohormone action > brassinosteroid > conjugation and degradation

Genes assigned to this bin (3):
- LOC100286851 (uncharacterized LOC100286851)
- LOC100382270 (putative cytochrome P450 superfamily protein)
- LOC103654817 (cytochrome P450 734A2)
